(S)-allantoin degradation in Larimichthys crocea

Class: Nitrogen metabolism. Proteins placed by automatic annotation (unreviewed entries).

Sub-pathway: allantoate from (S)-allantoin
Step 1 of 1: allantoinase (EC 3.5.2.5). Genes: D5F01_LYC07353 (A0A6G0ISI3)
  (S)-allantoin + H2O = allantoate + H(+) [RHEA:17029]
